One subsystem of EMBL GEMs Pandoraea thiooxydans ATSB16, a genome-scale metabolic model of Pandoraea thiooxydans ATSB16: 135 reactions and 123 genes.
The model file names no subsystems; reactions are grouped by the subsystem or pathway that their identifiers have in BiGG, VMH, KEGG or MetaCyc, so a group may be only a fragment of its pathway.

1. Acyl-carrier protein synthase, EC 2.7.8.7
   Apoprotein + Coenzyme A -> Acyl carrier protein + H+ + Adenosine 3',5'-bisphosphate  (cytosol)
   Genes: WP_047214830.1

2. 4-amino-4-deoxychorismate synthase, EC 2.6.1.85
   Chorismate + L-Glutamine -> 4-amino-4-deoxychorismate + L-Glutamate  (cytosol)
   Genes: WP_047215961.1

3. 4-aminobenzoate synthase, EC 4.1.3.38
   4-amino-4-deoxychorismate -> 4-Aminobenzoate + H+ + Pyruvate  (cytosol)
   Genes: WP_047213729.1 or WP_047215961.1

4. Dihydropteroate synthase, EC 2.5.1.15
   4-Aminobenzoate + 6-hydroxymethyl-dihydropterin pyrophosphate -> Dihydropteroate + Diphosphate  (cytosol)
   Genes: WP_072628648.1

5. Dihydrofolate synthase, EC 6.3.2.17
   ATP + Dihydropteroate + L-Glutamate -> ADP + 7,8-Dihydrofolate + H+ + Phosphate  (cytosol)
   Genes: WP_047214354.1

6. Dihydrofolate reductase, EC 1.5.1.3
   7,8-Dihydrofolate + H+ + Nicotinamide adenine dinucleotide phosphate - reduced <-> Nicotinamide adenine dinucleotide phosphate + 5,6,7,8-Tetrahydrofolate  (cytosol)
   Genes: WP_047214484.1

7. 1-deoxy-D-xylulose 5-phosphate synthase, EC 2.2.1.7
   Glyceraldehyde 3-phosphate + H+ + Pyruvate -> CO2 + 1-deoxy-D-xylulose 5-phosphate  (cytosol)
   Genes: WP_047214437.1

8. 1-deoxy-D-xylulose reductoisomerase, EC 1.1.1.267
   1-deoxy-D-xylulose 5-phosphate + H+ + Nicotinamide adenine dinucleotide phosphate - reduced -> 2-C-methyl-D-erythritol 4-phosphate + Nicotinamide adenine dinucleotide phosphate  (cytosol)
   Genes: WP_047214033.1

9. 2-C-methyl-D-erythritol 4-phosphate cytidylyltransferase, EC 2.7.7.60
   2-C-methyl-D-erythritol 4-phosphate + CTP + H+ -> 4-(cytidine 5'-diphospho)-2-C-methyl-D-erythritol + Diphosphate  (cytosol)
   Genes: WP_047213148.1

10. 4-(cytidine 5'-diphospho)-2-C-methyl-D-erythritol kinase, EC 2.7.1.148
   4-(cytidine 5'-diphospho)-2-C-methyl-D-erythritol + ATP -> 2-phospho-4-(cytidine 5'-diphospho)-2-C-methyl-D-erythritol + ADP + H+  (cytosol)
   Genes: WP_047215112.1

11. 2-C-methyl-D-erythritol 2,4-cyclodiphosphate synthase, EC 4.6.1.12
   2-phospho-4-(cytidine 5'-diphospho)-2-C-methyl-D-erythritol -> 2-C-methyl-D-erythritol 2,4-cyclodiphosphate + CMP  (cytosol)
   Genes: WP_047216308.1

12. 2C-methyl-D-erythritol 2,4 cyclodiphosphate dehydratase
   2-C-methyl-D-erythritol 2,4-cyclodiphosphate + Nicotinamide adenine dinucleotide - reduced -> 1-hydroxy-2-methyl-2-(E)-butenyl 4-diphosphate + H2O + Nicotinamide adenine dinucleotide  (cytosol)
   Genes: WP_047212972.1

13. 1-hydroxy-2-methyl-2-(E)-butenyl 4-diphosphate reductase (dmpp), EC 1.17.1.2
   H+ + 1-hydroxy-2-methyl-2-(E)-butenyl 4-diphosphate + Nicotinamide adenine dinucleotide - reduced -> Dimethylallyl diphosphate + H2O + Nicotinamide adenine dinucleotide  (cytosol)
   Genes: WP_047212853.1 or WP_047214543.1 or WP_047216028.1

14. Dimethylallyltranstransferase, EC 2.5.1.1
   Dimethylallyl diphosphate + Isopentenyl diphosphate -> Geranyl diphosphate + Diphosphate  (cytosol)
   Genes: WP_047214438.1

15. Geranyltranstransferase, EC 2.5.1.10
   Geranyl diphosphate + Isopentenyl diphosphate -> Farnesyl diphosphate + Diphosphate  (cytosol)
   Genes: WP_047213651.1 or WP_047214438.1

16. Heme O synthase, EC 2.5.1.-
   Farnesyl diphosphate + H2O + Protoheme -> Heme O + Diphosphate  (cytosol)
   Genes: WP_047215131.1

17. Octaprenyl pyrophosphate synthase, EC 2.5.1.90
   Farnesyl diphosphate + 5 Isopentenyl diphosphate -> All-trans-Octaprenyl diphosphate + 5 Diphosphate  (cytosol)
   Genes: WP_083566626.1

18. 1,4-dihydroxy-2-naphthoate octaprenyltransferase
   1,4-Dihydroxy-2-naphthoate + All-trans-Octaprenyl diphosphate -> 2-Demethylmenaquinone 8 + CO2 + H+ + Diphosphate  (cytosol)

19. S-adenosylmethione:2-demethylmenaquinone methyltransferase
   2-Demethylmenaquinone 8 + S-Adenosyl-L-methionine -> S-Adenosyl-L-homocysteine + H+ + Menaquinone 8  (cytosol)
   Genes: WP_047214074.1 or WP_047215031.1

20. L-aspartate oxidase
   L-Aspartate + Menaquinone 8 -> H+ + Iminoaspartate + Menaquinol 8  (cytosol)
   Genes: WP_047216020.1

21. Quinolinate synthase, EC 2.5.1.72
   Dihydroxyacetone phosphate + Iminoaspartate -> 2 H2O + Phosphate + Quinolinate  (cytosol)
   Genes: WP_047216829.1

22. Nicotinate-nucleotide diphosphorylase (carboxylating), EC 2.4.2.19
   2 H+ + 5-Phospho-alpha-D-ribose 1-diphosphate + Quinolinate -> CO2 + Nicotinate D-ribonucleotide + Diphosphate  (cytosol)
   Genes: WP_047216019.1

23. Hydroxybenzoate octaprenyltransferase, EC 2.5.1.39
   4-Hydroxybenzoate + All-trans-Octaprenyl diphosphate -> 3-Octaprenyl-4-hydroxybenzoate + Diphosphate  (cytosol)
   Genes: WP_047215937.1

24. Octaprenyl-hydroxybenzoate decarboxylase, EC 4.1.1.98
   3-Octaprenyl-4-hydroxybenzoate + H+ -> 2-Octaprenylphenol + CO2  (cytosol)
   Genes: WP_047216057.1 or WP_047216802.1 or (WP_047216057.1 and WP_047216802.1)

25. 2-Octaprenylphenol hydroxylase
   2-Octaprenylphenol + 0.5 O2 -> 2-Octaprenyl-6-hydroxyphenol  (cytosol)
   Genes: WP_047215028.1

26. Undecaprenyl diphosphate synthase, EC 2.5.1, 2.5.1.31, 2.5.1.
   Farnesyl diphosphate + 8 Isopentenyl diphosphate -> 8 Diphosphate + Undecaprenyl diphosphate  (cytosol)
   Genes: WP_047214035.1

27. 1-hydroxy-2-methyl-2-(E)-butenyl 4-diphosphate reductase (ipdp), EC 1.17.1.2
   H+ + 1-hydroxy-2-methyl-2-(E)-butenyl 4-diphosphate + Nicotinamide adenine dinucleotide - reduced -> H2O + Isopentenyl diphosphate + Nicotinamide adenine dinucleotide  (cytosol)
   Genes: WP_047212853.1 or WP_047214543.1 or WP_047216028.1

28. Pyridoxine 5'-phosphate synthase
   1-deoxy-D-xylulose 5-phosphate + Nicotinamide adenine dinucleotide + O-Phospho-4-hydroxy-L-threonine -> CO2 + H+ + 2 H2O + Nicotinamide adenine dinucleotide - reduced + Pyridoxine 5'-phosphate + Phosphate  (cytosol)
   Genes: WP_047214831.1 and WP_047214972.1

29. Pyridoxine 5'-phosphate oxidase, EC 1.4.3.5
   O2 + Pyridoxine 5'-phosphate -> Hydrogen peroxide + Pyridoxal 5'-phosphate  (cytosol)
   Genes: WP_047213676.1 or WP_047216860.1

30. D-alanine transaminase
   D-Alanine + Pyridoxal 5'-phosphate -> Pyridoxamine 5'-phosphate + Pyruvate  (cytosol)
   Genes: WP_047214723.1

31. Hypothetical enyme, EC 3.1.3.74
   H2O + Pyridoxamine 5'-phosphate -> Phosphate + Pyridoxamine  (cytosol)

32. Pyridoxamine 5'-phosphate oxidase, EC 1.4.3.5
   H2O + O2 + Pyridoxamine 5'-phosphate -> Hydrogen peroxide + Ammonium + Pyridoxal 5'-phosphate  (cytosol)
   Genes: WP_047213676.1 or WP_047216860.1

33. Alanine transaminase
   L-Alanine + Pyridoxal 5'-phosphate -> Pyridoxamine 5'-phosphate + Pyruvate  (cytosol)
   Genes: WP_047214723.1

34. Thiazole phosphate synthesis
   ATP + L-Cysteine + 1-deoxy-D-xylulose 5-phosphate + L-Tyrosine -> 4-Methyl-5-(2-phosphoethyl)-thiazole + L-Alanine + AMP + CO2 + H+ + H2O + Diphosphate + 4-Hydroxy-benzyl alcohol  (cytosol)
   Genes: WP_047215777.1 or WP_047216655.1

35. Thiamine-phosphate diphosphorylase, EC 2.5.1.3
   2-Methyl-4-amino-5-hydroxymethylpyrimidine diphosphate + 4-Methyl-5-(2-phosphoethyl)-thiazole + H+ -> Diphosphate + Thiamin monophosphate  (cytosol)
   Genes: WP_052892768.1

36. Thiamine-phosphate kinase, EC 2.7.4.16
   ATP + Thiamin monophosphate -> ADP + Thiamine diphosphate  (cytosol)
   Genes: WP_047216655.1

37. Thiamin pyrophosphatase, EC 3.6.1.15
   H2O + Thiamine diphosphate -> H+ + Phosphate + Thiamin monophosphate  (cytosol)
   Genes: WP_047215925.1

38. Gamma-glutamylcysteine synthetase, EC 6.3.2.2
   ATP + L-Cysteine + L-Glutamate -> ADP + Gamma-L-Glutamyl-L-cysteine + H+ + Phosphate  (cytosol)
   Genes: WP_047213018.1

39. Glutathione synthetase, EC 6.3.2.3
   ATP + Gamma-L-Glutamyl-L-cysteine + Glycine -> ADP + Reduced glutathione + H+ + Phosphate  (cytosol)
   Genes: WP_047215154.1

40. Formaldehyde glutathione ligase (spontaneous), EC 4.4.1.22
   Formaldehyde + Reduced glutathione <-> Hydroxymethylglutathione  (cytosol)
   Genes: none (spontaneous)

41. Formaldehyde dehydrogenase, EC 1.1.1, 1.1.1.284
   Hydroxymethylglutathione + Nicotinamide adenine dinucleotide <-> S-Formylglutathione + H+ + Nicotinamide adenine dinucleotide - reduced  (cytosol)
   Genes: WP_047213446.1

42. S-Formylglutathione hydralase, EC 3.1.2.12
   S-Formylglutathione + H2O -> Formate + Reduced glutathione + H+  (cytosol)
   Genes: WP_047216218.1

43. Glutathione oxidoreductase, EC 1.8.1.7
   Oxidized glutathione + H+ + Nicotinamide adenine dinucleotide phosphate - reduced <-> 2 Reduced glutathione + Nicotinamide adenine dinucleotide phosphate  (cytosol)
   Genes: WP_047213943.1

44. Glutamyl-tRNA synthetase, EC 6.1.1.24
   ATP + L-Glutamate + TRNA (Glu) -> AMP + L-Glutamyl-tRNA(Glu) + Diphosphate  (cytosol)
   Genes: WP_047216214.1 or WP_047216514.1

45. Glutamyl-tRNA reductase, EC 1.2.1.70
   L-Glutamyl-tRNA(Glu) + H+ + Nicotinamide adenine dinucleotide phosphate - reduced -> L-Glutamate 1-semialdehyde + Nicotinamide adenine dinucleotide phosphate + TRNA (Glu)  (cytosol)
   Genes: WP_047215831.1

46. Glutamate-1-semialdehyde aminotransferase, EC 5.4.3.8
   L-Glutamate 1-semialdehyde <-> 5-Amino-4-oxopentanoate  (cytosol)
   Genes: WP_047216084.1

47. Porphobilinogen synthase, EC 4.2.1.24
   2 5-Amino-4-oxopentanoate -> H+ + 2 H2O + Porphobilinogen  (cytosol)
   Genes: WP_047215754.1

48. Hydroxymethylbilane synthase, EC 4.3.1.8
   H2O + 4 Porphobilinogen -> Hydroxymethylbilane + 4 Ammonium  (cytosol)
   Genes: WP_047212721.1

49. Uroporphyrinogen-III synthase, EC 4.2.1.75
   Hydroxymethylbilane -> H2O + Uroporphyrinogen III  (cytosol)
   Genes: WP_052892561.1 or WP_083566653.1

50. Uroporphyrinogen methyltransferase, EC 2.1.1.107
   2 S-Adenosyl-L-methionine + Uroporphyrinogen III -> 2 S-Adenosyl-L-homocysteine + Dihydrosirohydrochlorin + H+  (cytosol)
   Genes: WP_052892562.1 or WP_083566653.1

51. Sirohydrochlorin dehydrogenase (NAD), EC 1.3.1.76
   Dihydrosirohydrochlorin + Nicotinamide adenine dinucleotide -> H+ + Nicotinamide adenine dinucleotide - reduced + Sirohydrochlorin  (cytosol)
   Genes: WP_083566653.1

52. Sirohydrochlorin ferrochelatase, EC 4.99.1.4
   Fe2+ + Sirohydrochlorin -> 3 H+ + Siroheme  (cytosol)
   Genes: WP_083566653.1

53. Uroporphyrinogen decarboxylase (uroporphyrinogen III), EC 4.1.1.37
   4 H+ + Uroporphyrinogen III -> 4 CO2 + Coproporphyrinogen III  (cytosol)
   Genes: WP_047215667.1

54. Coproporphyrinogen oxidase (O2 required), EC 1.3.3.3
   Coproporphyrinogen III + 2 H+ + O2 -> 2 CO2 + 2 H2O + Protoporphyrinogen IX  (cytosol)
   Genes: WP_047212569.1

55. Protoporphyrinogen oxidase (aerobic), EC 1.3.3.4
   1.5 O2 + Protoporphyrinogen IX -> 3 H2O + Protoporphyrin  (cytosol)
   Genes: WP_047215829.1 or WP_047215917.1

56. Ferrochelatase, EC 4.99.1.1
   Fe2+ + Protoporphyrin -> 2 H+ + Protoheme  (cytosol)
   Genes: WP_047215957.1

57. Oxygen Independent coproporphyrinogen-III oxidase, EC 1.3.99.22
   2 S-Adenosyl-L-methionine + Coproporphyrinogen III -> 2 CO2 + 2 5'-Deoxyadenosine + 2 L-Methionine + Protoporphyrinogen IX  (cytosol)
   Genes: WP_047212770.1 or WP_047215476.1 or WP_047215558.1

58. 5'-deoxyadenosine nuclosidase
   5'-Deoxyadenosine + H2O -> 5'-deoxyribose + Adenine  (cytosol)
   Genes: WP_047215921.1

59. O-Phospho-4-hydroxy-L-threonine:2-oxoglutarate aminotransferase, EC 2.6.1.52
   L-Glutamate + 2-Oxo-3-hydroxy-4-phosphobutanoate <-> 2-Oxoglutarate + O-Phospho-4-hydroxy-L-threonine  (cytosol)
   Genes: WP_047214548.1

60. S-adenosylmethione:2-demthylmenaquinole methyltransferase (menaquinone 8), EC 2.1.1.163
   2-Demethylmenaquinol 8 + S-Adenosyl-L-methionine -> S-Adenosyl-L-homocysteine + H+ + Menaquinol 8  (cytosol)
   Genes: WP_047215031.1

61. 4-amino-2-methyl-5-phosphomethylpyrimidine synthetase
   5-amino-1-(5-phospho-D-ribosyl)imidazole + H2O -> 4-Amino-2-methyl-5-phosphomethylpyrimidine + 2 Formate + 4 H+  (cytosol)
   Genes: WP_047212543.1

62. Phosphomethylpyrimidine kinase, EC 2.7.4.7
   4-Amino-2-methyl-5-phosphomethylpyrimidine + ATP -> 2-Methyl-4-amino-5-hydroxymethylpyrimidine diphosphate + ADP  (cytosol)
   Genes: WP_047214055.1 or WP_047214928.1

63. 2-Methyl-4-amino-5-hydroxymethylpyrimidine diphosphatase
   2-Methyl-4-amino-5-hydroxymethylpyrimidine diphosphate + H2O -> 4-Amino-2-methyl-5-phosphomethylpyrimidine + H+ + Phosphate  (cytosol)
   Genes: WP_047215925.1

64. 4-amino-2-methyl-5-phosphomethylpyrimidine synthetase
   5-amino-1-(5-phospho-D-ribosyl)imidazole + H2O + Nicotinamide adenine dinucleotide -> 4-Amino-2-methyl-5-phosphomethylpyrimidine + 2 Formate + 3 H+ + Nicotinamide adenine dinucleotide - reduced  (cytosol)
   Genes: WP_047212543.1

65. Aspartate 1-decarboxylase, EC 4.1.1.15
   L-Aspartate + H+ -> Beta-Alanine + CO2  (cytosol)
   Genes: WP_047212704.1

66. Pantothenate synthase, EC 6.3.2.1
   Beta-Alanine + ATP + (R)-Pantoate -> AMP + H+ + (R)-Pantothenate + Diphosphate  (cytosol)
   Genes: WP_047212705.1

67. Pantothenate kinase, EC 2.7.1.33
   ATP + (R)-Pantothenate -> D-4'-Phosphopantothenate + ADP + H+  (cytosol)
   Genes: WP_047215177.1

68. Phosphopantothenate-cysteine ligase, EC 6.3.2.5
   D-4'-Phosphopantothenate + CTP + L-Cysteine -> N-((R)-4-Phosphopantothenoyl)-L-cysteine + CMP + H+ + Diphosphate  (cytosol)
   Genes: WP_047216012.1

69. Phosphopantothenoylcysteine decarboxylase, EC 4.1.1.36
   N-((R)-4-Phosphopantothenoyl)-L-cysteine + H+ -> CO2 + Pantetheine 4'-phosphate  (cytosol)
   Genes: WP_047216012.1

70. Pantetheine-phosphate adenylyltransferase, EC 2.7.7.3
   ATP + H+ + Pantetheine 4'-phosphate -> Dephospho-CoA + Diphosphate  (cytosol)
   Genes: WP_047215117.1

71. Dephospho-CoA kinase, EC 2.7.1.24
   ATP + Dephospho-CoA -> ADP + Coenzyme A + H+  (cytosol)
   Genes: WP_047215880.1

72. L-aspartate oxidase
   L-Aspartate + Ubiquinone-8 -> H+ + Iminoaspartate + Ubiquinol-8  (cytosol)
   Genes: WP_047216020.1

73. L-aspartate oxidase, EC 1.5.99
   L-Aspartate + Fumarate -> H+ + Iminoaspartate + Succinate  (cytosol)
   Genes: WP_047216020.1

74. L-aspartate oxidase, EC 1.4.3.16
   L-Aspartate + O2 -> H+ + Hydrogen peroxide + Iminoaspartate  (cytosol)
   Genes: WP_047216020.1

75. Biotin synthase (ala-L producing)
   L-Cysteine + Dethiobiotin -> L-Alanine + Biotin + 2 H+  (cytosol)
   Genes: WP_072628676.1

76. Biotin synthase, EC 2.8.1.6
   Dethiobiotin + 2 Sulfur <-> Biotin + Hydrogen sulfide  (cytosol)

77. Biotin synthase, EC 2.8.1.6
   S-Adenosyl-L-methionine + Dethiobiotin + Sulfur -> Biotin + 5'-Deoxyadenosine + H+ + L-Methionine  (cytosol)
   Genes: WP_072628676.1

78. Chorismate pyruvate lyase, EC 4.1.3.40
   Chorismate -> 4-Hydroxybenzoate + Pyruvate  (cytosol)
   Genes: WP_047212875.1

79. Cyclic pyranopterin monophosphate synthase, EC 4.1.99.18
   GTP + H2O -> Cyclic pyranopterin monophosphate + Diphosphate  (cytosol)
   Genes: WP_047214853.1 and WP_047216130.1

80. Molybdopterin synthase
   Cyclic pyranopterin monophosphate + Cu2+ + 2 MoaD Protein with thiocarboxylate -> 5 H+ + 2 MoaD Protein with carboxylate + Molybdopterin  (cytosol)
   Genes: WP_047214081.1 and WP_047214082.1

81. Molybdopterin synthase sulfurylase
   ATP + H+ + MoaD Protein with carboxylate -> MoaD Protein with bound AMP + Diphosphate  (cytosol)
   Genes: WP_047215150.1 or WP_047216179.1

82. MoaD sulfuration (nadh, assumed)
   IscS with bound sulfur + MoaD Protein with bound AMP + Nicotinamide adenine dinucleotide - reduced -> AMP + IscS sulfur acceptor protein + MoaD Protein with thiocarboxylate + Nicotinamide adenine dinucleotide  (cytosol)
   Genes: WP_047212898.1 and WP_047214082.1

83. ISC Cysteine desulfuration
   L-Cysteine + IscS sulfur acceptor protein -> L-Alanine + IscS with bound sulfur  (cytosol)
   Genes: WP_047212898.1

84. ISC [2Fe-2S] regeneration
   [2Fe-1S] desulfurated iron-sulfur cluster + IscS with bound sulfur + IscU scaffold protein -> 4 H+ + IscS sulfur acceptor protein + IscU with bound [2Fe-2S] cluster  (cytosol)
   Genes: WP_047212898.1 and WP_047212899.1

85. ISC [2Fe-2S] Synthesis II
   Flavin adenine dinucleotide reduced + 2 Fe2+ + 2 IscS with bound sulfur + IscU with bound [2Fe-2S] cluster -> Flavin adenine dinucleotide oxidized + 6 H+ + 2 IscS sulfur acceptor protein + IscU with two bound [2Fe-2S] clusters  (cytosol)
   Genes: WP_047212898.1 and WP_047212899.1 and WP_047215761.1

86. ISC [4Fe-4S] Reduction
   Flavin adenine dinucleotide reduced + 2 H+ + IscU with two bound [2Fe-2S] clusters -> Flavin adenine dinucleotide oxidized + IscU with bound [4Fe-4S] cluster  (cytosol)
   Genes: WP_047212899.1

87. ISC [4Fe-4S] Transfer
   4 H+ + IscU with bound [4Fe-4S] cluster -> [4Fe-4S] iron-sulfur cluster + IscU scaffold protein  (cytosol)
   Genes: WP_047212899.1 and WP_047212901.1

88. Lipoate synthase
   [4Fe-4S] iron-sulfur cluster + 2 S-Adenosyl-L-methionine + H+ + Nicotinamide adenine dinucleotide + Octanoate (protein bound) -> [2Fe-2S] iron-sulfur cluster + 2 5'-Deoxyadenosine + 2 Fe2+ + Lipoate (protein bound) + 2 L-Methionine + Nicotinamide adenine dinucleotide - reduced  (cytosol)
   Genes: WP_047215164.1

89. Biotin synthase
   [2Fe-2S] iron-sulfur cluster + S-Adenosyl-L-methionine + Dethiobiotin -> [2Fe-1S] desulfurated iron-sulfur cluster + Biotin + 5'-Deoxyadenosine + H+ + L-Methionine  (cytosol)
   Genes: WP_072628676.1

90. ISC [2Fe-2S] Transfer
   4 H+ + IscU with bound [2Fe-2S] cluster -> [2Fe-2S] iron-sulfur cluster + IscU scaffold protein  (cytosol)
   Genes: WP_047212899.1 and WP_047212901.1

91. Molybdopterin adenylyltransferase, EC 2.7.7.75
   ATP + H+ + Molybdopterin -> Adenylated molybdopterin + Diphosphate  (cytosol)
   Genes: WP_047214491.1

92. Bis-molybdenum cofactor synthase
   Molybdenum cofactor + Adenylated molybdopterin -> AMP + Bis-molybdenum cofactor + Cu2+  (cytosol)
   Genes: WP_047214855.1

93. Bis-molybdopterin guanine dinucleotide synthase (single GDP)
   Bis-molybdenum cofactor + GTP + H+ -> Bis-molybdopterin mono-guanine dinucleotide + Diphosphate  (cytosol)
   Genes: WP_047214854.1 or WP_047215698.1 or (WP_047214854.1 and WP_047215698.1)

94. Bis-molybdopterin guanine dinucleotide synthase
   Bis-molybdopterin mono-guanine dinucleotide + GTP + H+ -> Bis-molybdopterin guanine dinucleotide + Diphosphate  (cytosol)
   Genes: WP_047214854.1 or WP_047215698.1 or (WP_047214854.1 and WP_047215698.1)

95. Molybdenum cofactor synthase
   2 H+ + Molybdate + Adenylated molybdopterin -> AMP + Cu2+ + H2O + Molybdenum cofactor  (cytosol)
   Genes: WP_047214855.1

96. 3,4-Dihydroxy-2-butanone-4-phosphate synthase, EC 4.1.99.12
   D-Ribulose 5-phosphate -> 3,4-dihydroxy-2-butanone 4-phosphate + Formate + H+  (cytosol)
   Genes: WP_047216062.1

97. Riboflavin synthase, EC 2.5.1.78
   4-(1-D-Ribitylamino)-5-aminouracil + 3,4-dihydroxy-2-butanone 4-phosphate -> 6,7-Dimethyl-8-(1-D-ribityl)lumazine + 2 H2O + Phosphate  (cytosol)
   Genes: WP_047216061.1

98. Riboflavin synthase, EC 2.5.1.9
   2 6,7-Dimethyl-8-(1-D-ribityl)lumazine -> 4-(1-D-Ribitylamino)-5-aminouracil + Riboflavin  (cytosol)
   Genes: WP_047216078.1

99. Riboflavin kinase, EC 2.7.1.26
   ATP + Riboflavin -> ADP + FMN + H+  (cytosol)
   Genes: WP_047216828.1

100. FMN adenylyltransferase, EC 2.7.7.2
   ATP + FMN + H+ -> Flavin adenine dinucleotide oxidized + Diphosphate  (cytosol)
   Genes: WP_047216828.1

101. FMN reductase, EC 1.5.1.42
   FMN + H+ + Nicotinamide adenine dinucleotide - reduced -> Reduced FMN + Nicotinamide adenine dinucleotide  (cytosol)
   Genes: WP_047214201.1 or WP_047214948.1

102. FMN reductase, EC 1.5.1.39
   FMN + H+ + Nicotinamide adenine dinucleotide phosphate - reduced -> Reduced FMN + Nicotinamide adenine dinucleotide phosphate  (cytosol)
   Genes: WP_047214201.1

103. 1,4-dihydroxy-2-napthoyl-CoA synthase
   H+ + O-Succinylbenzoyl-CoA -> 1,4-dihydroxy-2-napthoyl-CoA + H2O  (cytosol)

104. 1,4-dihydroxy-2-napthoyl-CoA thioesterase
   1,4-dihydroxy-2-napthoyl-CoA + H2O -> Coenzyme A + 1,4-Dihydroxy-2-naphthoate + H+  (cytosol)
   Genes: WP_047214743.1

105. Erythrose 4-phosphate dehydrogenase, EC 1.2.1.72
   D-Erythrose 4-phosphate + H2O + Nicotinamide adenine dinucleotide <-> 4-Phospho-D-erythronate + 2 H+ + Nicotinamide adenine dinucleotide - reduced  (cytosol)

106. Erythronate 4-phosphate (4per) dehydrogenase, EC 1.1.1.290
   4-Phospho-D-erythronate + Nicotinamide adenine dinucleotide <-> H+ + Nicotinamide adenine dinucleotide - reduced + 2-Oxo-3-hydroxy-4-phosphobutanoate  (cytosol)

107. FAD reductase, EC 1.5.1.45
   Flavin adenine dinucleotide oxidized + H+ + Nicotinamide adenine dinucleotide - reduced -> Flavin adenine dinucleotide reduced + Nicotinamide adenine dinucleotide  (cytosol)
   Genes: WP_047213151.1

108. GDP diphosphokinase, EC 2.7.6.5
   ATP + GDP -> AMP + H+ + Guanosine 3',5'-bis(diphosphate)  (cytosol)
   Genes: WP_047212775.1 or WP_047214410.1

109. Guanosine-3',5'-bis(diphosphate) 3'-diphosphatase, EC 3.1.7.2
   H2O + Guanosine 3',5'-bis(diphosphate) -> GDP + Diphosphate  (cytosol)
   Genes: WP_047212775.1

110. Glutathione hydralase (periplasmic), EC 3.4.19, 3.4.19.13
   Reduced glutathione + H2O -> Cys-Gly + L-Glutamate  (periplasm)
   Genes: WP_047216665.1

111. GTP cyclohydrolase I, EC 3.5.4.16
   GTP + H2O -> 2-Amino-4-hydroxy-6-(erythro-1,2,3-trihydroxypropyl)dihydropteridine triphosphate + Formate + H+  (cytosol)
   Genes: WP_047212501.1 or WP_047214436.1

112. Dihydroneopterin triphosphate pyrophosphatase, EC 3.6.1.67
   2-Amino-4-hydroxy-6-(erythro-1,2,3-trihydroxypropyl)dihydropteridine triphosphate + H2O -> Dihydroneopterin monophosphate + H+ + Diphosphate  (cytosol)
   Genes: WP_047214451.1 or WP_047215023.1 or WP_047215878.1 or WP_047216217.1

113. Dihydroneopterin monophosphate dephosphorylase, EC 3.6.1.-
   Dihydroneopterin monophosphate + H2O -> Dihydroneopterin + Phosphate  (cytosol)
   Genes: WP_047216217.1

114. Dihydroneopterin aldolase reversible, EC 4.1.2.25
   Dihydroneopterin <-> 6-hydroxymethyl dihydropterin + Glycolaldehyde  (cytosol)

115. 6-hydroxymethyl-dihydropterin pyrophosphokinase, EC 2.7.6.3
   6-hydroxymethyl dihydropterin + ATP -> 6-hydroxymethyl-dihydropterin pyrophosphate + AMP + H+  (cytosol)
   Genes: WP_047215965.1

116. GTP cyclohydrolase II (25drapp), EC 3.5.4.25
   GTP + 3 H2O -> 2,5-Diamino-6-(ribosylamino)-4-(3H)-pyrimidinone 5'-phosphate + Formate + 2 H+ + Diphosphate  (cytosol)
   Genes: WP_047216062.1

117. Diaminohydroxyphosphoribosylaminopryrimidine deaminase (25drapp), EC 3.5.4.26
   2,5-Diamino-6-(ribosylamino)-4-(3H)-pyrimidinone 5'-phosphate + H+ + H2O -> 5-Amino-6-(5'-phosphoribosylamino)uracil + Ammonium  (cytosol)
   Genes: WP_047216080.1

118. 5-amino-6-(5-phosphoribosylamino)uracil reductase, EC 1.1.1.193
   5-Amino-6-(5'-phosphoribosylamino)uracil + H+ + Nicotinamide adenine dinucleotide phosphate - reduced -> 5-Amino-6-(5'-phosphoribitylamino)uracil + Nicotinamide adenine dinucleotide phosphate  (cytosol)
   Genes: WP_047216080.1

119. Pyrimidine phosphatase, EC 3.1.3.-
   5-Amino-6-(5'-phosphoribitylamino)uracil + H2O -> 4-(1-D-Ribitylamino)-5-aminouracil + Phosphate  (cytosol)
   Genes: WP_047215205.1

120. GTP diphosphokinase, EC 2.7.6.5
   ATP + GTP -> AMP + Guanosine 3'-diphosphate 5'-triphosphate + H+  (cytosol)
   Genes: WP_047214410.1

121. Guanosine 3'-diphosphate 5'-triphosphate 3'-diphosphatase, EC 3.1.7.2
   Guanosine 3'-diphosphate 5'-triphosphate + H2O -> GTP + Diphosphate  (cytosol)
   Genes: WP_047212775.1

122. Guanosine-5'-triphosphate,3'-diphosphate diphosphatase, EC 3.6.1.40
   Guanosine 3'-diphosphate 5'-triphosphate + H2O -> H+ + Phosphate + Guanosine 3',5'-bis(diphosphate)  (cytosol)
   Genes: WP_047214570.1

123. Hydroxymethylpyrimidine kinase (ATP), EC 2.7.1.49
   4-Amino-5-hydroxymethyl-2-methylpyrimidine + ATP -> 4-Amino-2-methyl-5-phosphomethylpyrimidine + ADP + H+  (cytosol)
   Genes: WP_047214055.1 or WP_047214928.1

124. Lipoyl(octanoyl) transferase
   H+ + Octanoyl-ACP (n-C8:0ACP) -> Acyl carrier protein + Octanoate (protein bound)  (cytosol)
   Genes: WP_047215165.1

125. 3-methyl-2-oxobutanoate hydroxymethyltransferase, EC 2.1.2.11
   3-Methyl-2-oxobutanoate + H2O + 5,10-Methylenetetrahydrofolate -> 2-Dehydropantoate + 5,6,7,8-Tetrahydrofolate  (cytosol)
   Genes: WP_047215962.1

126. 2-dehydropantoate 2-reductase, EC 1.1.1.169
   2-Dehydropantoate + H+ + Nicotinamide adenine dinucleotide phosphate - reduced -> Nicotinamide adenine dinucleotide phosphate + (R)-Pantoate  (cytosol)
   Genes: WP_047213613.1 or WP_047214878.1

127. NAD diphosphatase, EC 3.6.1.9
   H2O + Nicotinamide adenine dinucleotide -> AMP + 2 H+ + NMN  (cytosol)
   Genes: WP_047213015.1 or WP_083566749.1

128. NMN nucleosidase, EC 3.2.2.14
   H2O + NMN -> H+ + Nicotinamide + Alpha-D-Ribose 5-phosphate  (cytosol)

129. Nicotinamidase, EC 3.5.1.19
   H2O + Nicotinamide -> Nicotinate + Ammonium  (cytosol)
   Genes: WP_047213694.1 or WP_047214230.1

130. Nicotinic acid mononucleotide pyrophosphorylase, EC 6.3.4.21
   ATP + H2O + Nicotinate + 5-Phospho-alpha-D-ribose 1-diphosphate -> ADP + Nicotinate D-ribonucleotide + Phosphate + Diphosphate  (cytosol)
   Genes: WP_047214861.1

131. NAD kinase, EC 2.7.1.23
   ATP + Nicotinamide adenine dinucleotide -> ADP + H+ + Nicotinamide adenine dinucleotide phosphate  (cytosol)
   Genes: WP_047215953.1

132. NAD synthase (nh3), EC 6.3.1.5
   ATP + Deamino-NAD+ + Ammonium -> AMP + H+ + Nicotinamide adenine dinucleotide + Diphosphate  (cytosol)
   Genes: WP_047212732.1 or WP_047215926.1

133. Nmn hydrolysis, EC 3.1.3.5
   H2O + NMN -> Phosphate + N Ribosylnicotinamide C11H15N2O5  (extracellular space)
   Genes: WP_047216752.1

134. Pyridoxal kinase, EC 2.7.1.35
   ATP + Pyridoxal -> ADP + H+ + Pyridoxal 5'-phosphate  (cytosol)

135. Ribosylnicotinamide kinase, EC 2.7.1.22
   ATP + N Ribosylnicotinamide C11H15N2O5 -> ADP + H+ + NMN  (cytosol)
   Genes: WP_047213703.1

Genes: WP_047215925.1, WP_047215921.1, WP_047214830.1, WP_047213729.1, WP_047215961.1, WP_047214723.1, WP_047215031.1, WP_047214074.1, WP_047212543.1, WP_047216080.1, WP_047212704.1, WP_047216020.1, WP_047214855.1, WP_047214854.1, WP_047215698.1, WP_072628676.1, WP_047215112.1, WP_047212875.1, WP_047214853.1, WP_047216130.1, WP_047212569.1, WP_047212770.1, WP_047215476.1, WP_047215558.1, WP_047216062.1, WP_047214484.1, WP_047214354.1, WP_047214743.1, WP_072628648.1, WP_047214438.1, WP_047212853.1, WP_047214543.1, WP_047216028.1, WP_047216217.1, WP_047214451.1, WP_047215023.1, WP_047215878.1, WP_047215880.1, WP_047213613.1, WP_047214878.1, WP_047214033.1, WP_047214437.1, WP_047213151.1, WP_047213446.1, WP_047215957.1, WP_047216828.1, WP_047214201.1, WP_047214948.1, WP_047216084.1, WP_047212775.1, WP_047214410.1, WP_047213018.1, WP_047215831.1, WP_047216214.1, WP_047216514.1, WP_047213651.1, WP_047213943.1, WP_047216665.1, WP_047215154.1, WP_047212501.1, WP_047214436.1, WP_047214570.1, WP_047215937.1, WP_047215131.1, WP_047212721.1, WP_047214055.1, WP_047214928.1, WP_047215965.1, WP_047212898.1, WP_047212899.1, WP_047215761.1, WP_047212901.1, WP_047215165.1, WP_047215164.1, WP_047212972.1, WP_047216308.1, WP_047213148.1, WP_047214082.1, WP_047215962.1, WP_047214491.1, WP_047214081.1, WP_047215150.1, WP_047216179.1, WP_047213015.1, WP_083566749.1, WP_047215953.1, WP_047212732.1, WP_047215926.1, WP_047214861.1, WP_047216752.1, WP_047213694.1, WP_047214230.1, WP_047216019.1, WP_083566626.1, WP_047214548.1, WP_047216057.1, WP_047216802.1, WP_047215028.1, WP_047212705.1, WP_047213676.1, WP_047216860.1, WP_047214831.1, WP_047214972.1, WP_047215205.1, WP_047215177.1, WP_047215754.1, WP_047216012.1, WP_047215829.1, WP_047215917.1, WP_047215117.1, WP_047216829.1, WP_047216061.1, WP_047216078.1, WP_047213703.1, WP_047216218.1, WP_083566653.1, WP_047215777.1, WP_047216655.1, WP_052892768.1, WP_047214035.1, WP_052892562.1, WP_052892561.1, WP_047215667.1

Subsystem: Cofactor and Prosthetic Group Biosynthesis